Inositol phosphate metabolism in unclassified Alistipes (metagenomic species pangenome msp_1026)
Subsystem of Gut microbiome atlas model msp_1026, a genome-scale metabolic model of unclassified Alistipes (metagenomic species pangenome msp_1026). It holds 4 reactions.
The model file names no subsystems; reactions are grouped by the subsystem or pathway that their identifiers have in BiGG, VMH, KEGG or MetaCyc, so a group may be only a fragment of its pathway.

- H2O + Inositol 1-phosphate → Phosphate + H+ + L-Inositol in the cytosol. myo-Inositol 1-phosphate phosphahydrolase (EC 3.1.3.25), no gene assigned.
- H2O + Inositol 4-phosphate → Phosphate + H+ + L-Inositol in the cytosol. myo-Inositol 4-phosphate phosphahydrolase (EC 3.1.3.25), no gene assigned.
- 2-Inosose → H2O + DKDI in the cytosol. 2,4,6/3,5-Pentahydroxycyclohexanone hydro-lyase (EC 4.2.1.44), no gene assigned.
- ATP + 1-Phosphatidyl-myo-inositol → ADP + Phosphatidylinositol 4-phosphate in the cytosol. ATP:1-Phosphatidyl-1D-myo-inositol 4-phosphotransferase (EC 2.7.1.67), no gene assigned.